# Protein homeostasis > ubiquitin-proteasome system > 26S proteasome > 19S regulatory particle > ATPase components

Organism: Miscanthus sinensis
Source: MapMan bin assignment (PLAZA 5.0)

Protein homeostasis > ubiquitin-proteasome system > 26S proteasome > 19S regulatory particle > ATPase components > regulatory component RPT1 (2):
- Misin07G516500
- Misin07G516700

Protein homeostasis > ubiquitin-proteasome system > 26S proteasome > 19S regulatory particle > ATPase components > regulatory component RPT2 (4):
Misin01G387200, Misin02G376400, Misin04G406500, MisinT202500

Protein homeostasis > ubiquitin-proteasome system > 26S proteasome > 19S regulatory particle > ATPase components > regulatory component RPT3 (5):
Misin01G439400, Misin02G134500, Misin02G429200, Misin07G333300, Misin08G132900

Protein homeostasis > ubiquitin-proteasome system > 26S proteasome > 19S regulatory particle > ATPase components > regulatory component RPT4 (4):
Misin07G081800, Misin19G179800, Misin18G189300, Misin08G080300

Protein homeostasis > ubiquitin-proteasome system > 26S proteasome > 19S regulatory particle > ATPase components > regulatory component RPT5 (4):
Misin07G530200 Misin08G313300 Misin18G079700 Misin19G059800

Protein homeostasis > ubiquitin-proteasome system > 26S proteasome > 19S regulatory particle > ATPase components > regulatory component RPT6 (3):
Misin08G088100, Misin07G085700, Misin18G180500

Identifier: 19.2.5.2.1
Parent bin: Protein homeostasis > ubiquitin-proteasome system > 26S proteasome > 19S regulatory particle
Child terms with annotated genes: Protein homeostasis > ubiquitin-proteasome system > 26S proteasome > 19S regulatory particle > ATPase components > regulatory component RPT1 (2); Protein homeostasis > ubiquitin-proteasome system > 26S proteasome > 19S regulatory particle > ATPase components > regulatory component RPT2 (4); Protein homeostasis > ubiquitin-proteasome system > 26S proteasome > 19S regulatory particle > ATPase components > regulatory component RPT3 (5); Protein homeostasis > ubiquitin-proteasome system > 26S proteasome > 19S regulatory particle > ATPase components > regulatory component RPT4 (4); Protein homeostasis > ubiquitin-proteasome system > 26S proteasome > 19S regulatory particle > ATPase components > regulatory component RPT5 (4); Protein homeostasis > ubiquitin-proteasome system > 26S proteasome > 19S regulatory particle > ATPase components > regulatory component RPT6 (3)
